Caffeine metabolism - Ipomoea triloba (trilobed morning glory)
KEGG pathway itr00232
Organism: Ipomoea triloba (trilobed morning glory) (Eukaryotes > Plants > Eudicots > Morning-glory family)
Genes are placed on KEGG's reference pathway by orthology. The organism may not use every step.
Class: Metabolism > Biosynthesis of other secondary metabolites

Reactions
* 1-Methylxanthine => 1-Methyluric acid. 1-Methylxanthine + H2O + Oxygen <=> 1-Methyluric acid + Hydrogen peroxide (R07942, EC 1.17.3.2). Catalysed by xanthine dehydrogenase/oxidase: 116003533.
* 1,3,7-Trimethyluric acid => 3,6,8-Trimethylallantoin. 1,3,7-Trimethyluric acid + Oxygen + 2 H2O <=> 3,6,8-Trimethylallantoin + CO2 + Hydrogen peroxide (R07981, EC 1.7.3.3). Catalysed by urate oxidase: 116000078.
* 1,7-Dimethylxanthine => 1,7-Dimethyluric acid. 1,7-Dimethylxanthine + Oxygen + H2O <=> 1,7-Dimethyluric acid + Hydrogen peroxide (R07977, EC 1.17.3.2). Catalysed by xanthine dehydrogenase/oxidase: 116003533.
* Theobromine => 3,7-Dimethyluric acid. Theobromine + H2O + Oxygen <=> 3,7-Dimethyluric acid + Hydrogen peroxide (R07978, EC 1.17.3.2). Catalysed by xanthine dehydrogenase/oxidase: 116003533.
* 7-Methylxanthine => 7-Methyluric acid. 7-Methylxanthine + Oxygen + H2O <=> 7-Methyluric acid + Hydrogen peroxide (R07979, EC 1.17.3.2). Catalysed by xanthine dehydrogenase/oxidase: 116003533.
